Pathway: Protein export - Knoellia sp. S7-12
KEGG pathway kno03060
Organism: Knoellia sp. S7-12 (Prokaryotes > Bacteria > Actinomycetota > Knoellia)
Projected from a reference pathway through KEGG orthologs, so not all of it need apply to this organism.
Only part of this genome's gene assignments is listed here.
Class: Genetic Information Processing > Folding, sorting and degradation

[Genes]
* ffs (V6K52_02800): signal recognition particle 4.5S RNA [K01983]
* secA (V6K52_14305): preprotein translocase subunit SecA [K03070; EC 7.4.2.8]
* secD (V6K52_10860): protein translocase subunit SecD [K03072]
* secE (V6K52_05225): preprotein translocase subunit SecE [K03073]
* secF (V6K52_10855): preprotein translocase subunit SecF [K03074]
* secG (V6K52_09825): preprotein translocase subunit SecG [K03075]
* secY (V6K52_05420): preprotein translocase subunit SecY [K03076]
* lepB (V6K52_13440): signal peptidase I [K03100; EC 3.4.21.89]
* lepB (V6K52_13445): signal peptidase I [K03100; EC 3.4.21.89]
* lepB (V6K52_13590): signal peptidase I [K03100; EC 3.4.21.89]
* lepB (V6K52_16585): signal peptidase I [K03100; EC 3.4.21.89]
* lspA (V6K52_12155): signal peptidase II [K03101; EC 3.4.23.36]
* ffh (V6K52_13540): signal recognition particle subunit SRP54 [K03106; EC 3.6.5.4]
* ftsY (V6K52_13575): fused signal recognition particle receptor [K03110]
* tatA (V6K52_10410): sec-independent protein translocase protein TatA [K03116]
* tatC (V6K52_10415): sec-independent protein translocase protein TatC [K03118]
* yajC (V6K52_10865): preprotein translocase subunit YajC [K03210]
* yidC (V6K52_19895): YidC/Oxa1 family membrane protein insertase [K03217]
